Pathway: TGF-beta signaling pathway - Etheostoma cragini (Arkansas darter)
KEGG pathway ecra04350
Organism: Etheostoma cragini (Arkansas darter) (Eukaryotes > Animals > Fishes > other Teleostei)
The steps and any description are KEGG's general ones. This genome's genes are matched to them by orthology.
Class: Environmental Information Processing > Signal transduction

The transforming growth factor-beta (TGF-beta) family members, which include TGF-betas, activins and bone morphogenetic proteins (BMPs), are structurally related secreted cytokines found in species ranging from worms and insects to mammals. A wide spectrum of cellular functions such as proliferation, apoptosis, differentiation and migration are regulated by TGF-beta family members. TGF-beta family member binds to the Type II receptor and recruits Type I, whereby Type II receptor phosphorylates and activates Type I. The Type I receptor, in turn, phosphorylates receptor-activated Smads ( R-Smads: Smad1, Smad2, Smad3, Smad5, and Smad8). Once phosphorylated, R-Smads associate with the co-mediator Smad, Smad4, and the heteromeric complex then translocates into the nucleus. In the nucleus, Smad complexes activate specific genes through cooperative interactions with other DNA-binding and coactivator (or co-repressor) proteins.

## Interactions and regulation (reference wiring, genes placed by orthology)
* bmp16 group (bmp16, admp, bmp2b, bmp4, bmp6, 117936760 [BMP2]) activates bmpr1ba group (bmpr1ba, bmpr1bb, acvr1l, 117940792 [BMPR1A], 117953468 [ACVR1]).
* bmpr1ba group activates smad1/smad5/smad9 by phosphorylation.
* bmpr1ba group binds acvr2ab group (acvr2ab, 117939245 [BMPR2], 117953068 [BMPR2], 117953066 [ACVR2A]) and neo1a.
* 117943092 [INHBB] activates bmpr1ba group.
* The complex of smad4a/117944210 [SMAD4]/si:dkey-222b8.1 + smad1/smad5/smad9 induces expression of hamp.
* The complex of Fe3+ + tfa activates tfr1b/tfr1a.
* tfr1b/tfr1a activates tfr2.
* Fe3+ binds tfa.
* rgma/rgmd/rgmb binds bmpr1ba group.
* smad1/smad5/smad9 activates smad4a/117944210 [SMAD4]/si:dkey-222b8.1.
* grem1b/grem2a/grem1a inhibits admp group (bmp16, admp, bmp2b, bmp4, bmp5, bmp6, bmp7b, bmp8a, gdf5, gdf6a, gdf6b, amh, 117936760 [BMP2], 117942753 [BMP7]).
* admp group activates 117939245 [BMPR2]/117953068 [BMPR2].
* nbl1 inhibits admp group.
* chrd inhibits admp group.
* bmp2b group (bmp16, admp, bmp2b, bmp4, 117936760 [BMP2]) activates bmpr1ba group.
* nog2/nog1/117939969 [NOG] inhibits admp group.
* bambia inhibits bmpr1ba group.
* The complex of smad4a/117944210 [SMAD4]/si:dkey-222b8.1 + smad1/smad5/smad9 induces expression of id1 group (id1, id2a, id3, id4, 117941140 [ID1]).
* mapk1/mapk3 inhibits smad1/smad5/smad9 and smad2 group (smad2, smad3b, smad3a, 117945084 [SMAD2]).
* smad2 group activates smad4a/117944210 [SMAD4]/si:dkey-222b8.1.
* tmem53/117938454 [TMEM53]/si:dkey-5i3.5 inhibits smad1/smad5/smad9.
* lemd3 inhibits smad1/smad5/smad9 and smad2 group.
* thbs1b/117935928 [THBS1] inhibits ltbp1.
* ltbp1 inhibits tgfb1a group (tgfb1a, tgfb2, tgfb5, tgfb3, 117961404 [TGFB3]).
* tgfb1a group activates 117939789 [TGFBR2]/117946465 [TGFBR2]/117956907 [TGFBR2].
* 117939789 [TGFBR2]/117946465 [TGFBR2]/117956907 [TGFBR2] activates 117947658 [RHOA] and ppp2r1bb group (ppp2r1bb, ppp2cab, 117944927 [PPP2C], 117952100 [PPP2C]).
* ppp2r1bb group activates rps6kb1b/rps6kb1a/117957782 [RPS6KB] by dephosphorylation.
* 117947658 [RHOA] activates rock1.
* dcn inhibits tgfb1a group.
* 117957260 [TNF] indirectly activates smad6b/smad7/117947312 [SMAD6].
* smad6b/smad7/117947312 [SMAD6] inhibits smad2 group and smad1/smad5/smad9.
* smad6b/smad7/117947312 [SMAD6] binds smurf1/117936438 [SMURF]/117957830 [SMURF].
* smurf1/117936438 [SMURF]/117957830 [SMURF] inhibits the complex of 117939789 [TGFBR2]/117946465 [TGFBR2]/117956907 [TGFBR2] + tgfbr1b/117943491 [TGFBR1].
* bambia inhibits tgfbr1b/117943491 [TGFBR1].
* tgfbr1b/117943491 [TGFBR1] activates smad2 group by phosphorylation.
* zfyve9b/zfyve9a/zfyve16 dissociates from smad2 group.
* The complex of smad4a/117944210 [SMAD4]/si:dkey-222b8.1 + smad2 group activates the complex of tfdp1a + e2f4/e2f5/117943134 [E2F4_5] + rbl1/117947161 [RBL1].
* The complex of tfdp1a + e2f4/e2f5/117943134 [E2F4_5] + rbl1/117947161 [RBL1] represses expression of myca/117953951 [MYC].
* myca/117953951 [MYC] inhibits cdkn2.
* The complex of skp1 + 117938296 [CUL1] + rbx1 inhibits smad2 group.
* skib/skia binds the complex of ncor1 + skila + hdac1/117935546 [HDAC1_2] + sin3aa/117949986 [SIN3A].
* The complex of skib/skia + ncor1 + skila + hdac1/117935546 [HDAC1_2] + sin3aa/117949986 [SIN3A] inhibits smad4a/117944210 [SMAD4]/si:dkey-222b8.1.
* fmoda/fmodb inhibits tgfb1a group.
* emp3a/117948236 [EMP3] binds 117939789 [TGFBR2]/117946465 [TGFBR2]/117956907 [TGFBR2].
* lrrc32/nrros/117952107 [LRRC32] activates tgfb1a group by binding.
* tgif1 inhibits smad2 group.
* The complex of sp1 + crebbpa group (crebbpa, ep300a, ep300b, crebbpb) induces expression of cdkn2.
* fsta inhibits inhbaa/inhbab/117943092 [INHBB].
* inhbaa/inhbab/117943092 [INHBB] activates acvr2ab/acvr2ba/117953066 [ACVR2A].
* inhbaa/inhbab/117943092 [INHBB] inhibits tgfb1a group and ndr2/spaw/ndr1.
* ndr2/spaw/ndr1 activates acvr2ab/acvr2ba/117953066 [ACVR2A].
* lft1 inhibits tgfb1a group and ndr2/spaw/ndr1.
* bambia inhibits acvr1l group (acvr1l, acvr1ba, 117953468 [ACVR1], 117943916 [ACVR1B]).
* acvr1l group activates smad2 group by phosphorylation.
* acvr1ba/117943916 [ACVR1B]/117953477 [ACVR1C] activates smad2 group by phosphorylation.
* The complex of smad4a/117944210 [SMAD4]/si:dkey-222b8.1 + smad2 group induces expression of pitx2.

## Genes
* skp1 (117956006): S-phase kinase-associated protein 1 [K03094]
* 117957260: tumor necrosis factor superfamily, member 2 [K03156]
* 117938296: cullin 1 [K03347]
* ppp2r1bb (117942411): serine\/threonine-protein phosphatase 2A 65 kDa regulatory subunit A beta isoform [K03456]
* rbx1 (117958649): E3 ubiquitin-protein ligase RBX1 [K03868; EC 2.3.2.32]
* mapk1 (117944578): mitogen-activated protein kinase 1 [K04371; EC 2.7.11.24]
* mapk3 (117957522): mitogen-activated protein kinase 3 [K04371; EC 2.7.11.24]
* myca (117938040): transcriptional regulator Myc-A isoform X1 [K04377]
* 117953951: transcriptional regulator Myc-B-like [K04377]
* 117944927: serine/threonine-protein phosphatase 2A catalytic subunit beta isoform [K04382; EC 3.1.3.16]
* 117952100: serine/threonine-protein phosphatase 2A catalytic subunit alpha isoform-like [K04382; EC 3.1.3.16]
* ppp2cab (117955095): serine/threonine-protein phosphatase 2A catalytic subunit alpha isoform [K04382; EC 3.1.3.16]
* 117939789: TGF-beta receptor type-2-like [K04388; EC 2.7.11.30]
* 117946465: TGF-beta receptor type-2-like [K04388; EC 2.7.11.30]
* 117956907: TGF-beta receptor type-2-like isoform X1 [K04388; EC 2.7.11.30]
* crebbpa (117934766): CREB-binding protein isoform X1 [K04498; EC 2.3.1.48]
* ep300a (117936554): CREB-binding protein isoform X1 [K04498; EC 2.3.1.48]
* ep300b (117958044): histone acetyltransferase p300 isoform X1 [K04498; EC 2.3.1.48]
* crebbpb (117958662): CREB binding protein b isoform X1 [K04498; EC 2.3.1.48]
* 117945084: mothers against decapentaplegic homolog 2 [K04500]
* smad2 (117959342): mothers against decapentaplegic homolog 2 [K04500]
* 117944210: mothers against decapentaplegic homolog 4 [K04501]
* si:dkey-222b8.1 (117956380): mothers against decapentaplegic homolog 4 [K04501]
* smad4a (117959041): mothers against decapentaplegic homolog 4 [K04501]
* 117947658: rho-related GTP-binding protein RhoA-D isoform X1 [K04513]
* rock1 (117953725): rho-associated protein kinase 1 isoform X1 [K04514; EC 2.7.11.39]
* ncor1 (117955530): nuclear receptor corepressor 1 isoform X1 [K04650]
* chrd (117941699): chordin [K04657]
* nog2 (117936726): noggin [K04658]
* 117939969: noggin [K04658]
* nog1 (117958191): noggin [K04658]
* dcn (117938451): decorin [K04660]
* fsta (117944610): follistatin [K04661]
* bmp4 (117936136): bone morphogenetic protein 4 [K04662]
* bmp5 (117960226): bone morphogenetic protein 5 [K04663]
* gdf5 (117943359): growth differentiation factor 5 [K04664]
* amh (117951072): anti-mullerian hormone [K04665]
* ndr2 (117937267): nodal [K04666]
* spaw (117945248): nodal [K04666]
* ndr1 (117959597): nodal [K04666]
* inhbaa (117940119): inhibin beta A chain [K04667]
* inhbab (117953881): inhibin beta A chain [K04667]
* lft1 (117961652): left-right determination factor [K04668]
* acvr2ab (117939485): activin receptor type-2A isoform X1 [K04670; EC 2.7.11.30]
* 117953066: activin receptor type-2A-like [K04670; EC 2.7.11.30]
* 117939245: bone morphogenetic protein receptor type-2-like [K04671; EC 2.7.11.30]
* 117953068: bone morphogenetic protein receptor type-2-like [K04671; EC 2.7.11.30]
* 117940792: bone morphogenetic protein receptor type-1A-like [K04673; EC 2.7.11.30]
* tgfbr1b (117937762): TGF-beta receptor type-1b [K04674; EC 2.7.11.30]
* 117943491: butyrophilin subfamily 2 member A1-like [K04674; EC 2.7.11.30]
* acvr1l (117935905): activin receptor type-1 [K04675; EC 2.7.11.30]
* 117953468: activin receptor type-1-like isoform X1 [K04675; EC 2.7.11.30]
* smad1 (117957951): mothers against decapentaplegic homolog 1 [K04676]
* 117947312: mothers against decapentaplegic homolog 6 [K04677]
* smad6b (117949313): mothers against decapentaplegic homolog 6 [K04677]
* 117936438: E3 ubiquitin-protein ligase SMURF2-like [K04678; EC 2.3.2.26]
* smurf1 (117957754): E3 ubiquitin-protein ligase SMURF1 isoform X1 [K04678; EC 2.3.2.26]
* 117957830: E3 ubiquitin-protein ligase SMURF2 isoform X1 [K04678; EC 2.3.2.26]
* zfyve9b (117950386): zinc finger FYVE domain-containing protein 9 [K04679]
* zfyve9a (117954354): zinc finger FYVE domain-containing protein 9 isoform X1 [K04679]
* zfyve16 (117959119): zinc finger FYVE domain-containing protein 16 isoform X1 [K04679]
* 117941140: DNA-binding protein inhibitor ID-1-like [K04680]
* id1 (117942768): DNA-binding protein inhibitor ID-1 [K04680]
* rbl1 (117943867): retinoblastoma-like protein 1 [K04681]
* 117947161: retinoblastoma-like protein 2 [K04681]
* 117943134: transcription factor E2F5-like [K04682]
* e2f4 (117948444): transcription factor E2F4 isoform X1 [K04682]
* e2f5 (117953586): transcription factor E2F5 [K04682]
* tfdp1a (117953369): transcription factor Dp-1a [K04683]
* sp1 (117943581): transcription factor Sp1 isoform X1 [K04684]
* cdkn2 (117958042): cyclin-dependent kinase inhibitor 2B [K04685]
* pitx2 (117952023): pituitary homeobox 2 isoform X1 [K04686]
* rps6kb1b (117938607): ribosomal protein S6 kinase beta-1 [K04688; EC 2.7.11.1]
* rps6kb1a (117955517): ribosomal protein S6 kinase beta-1 isoform X1 [K04688; EC 2.7.11.1]
* 117957782: ribosomal protein S6 kinase beta-2-like [K04688; EC 2.7.11.1]
* 117935546: histone deacetylase 1 isoform X1 [K06067; EC 3.5.1.98]
* hdac1 (117956802): histone deacetylase 1 [K06067; EC 3.5.1.98]
* tfr1b (117937566): transferrin receptor [K06503]
* tfr1a (117954279): transferrin receptor [K06503]
* neo1a (117949960): neogenin [K06766]
* fbn1 (117949547): fibrillin 1 [K06825]
* rgmb (117945211): RGM domain family member B [K06847]
* fmoda (117943908): fibromodulin [K08121]
* fmodb (117947997): fibromodulin [K08121]
* bambia (117938055): BMP and activin membrane-bound inhibitor [K10162]
* sin3aa (117949335): paired amphipathic helix protein Sin3a [K11644]
* 117949986: paired amphipathic helix protein Sin3a [K11644]
* tgfb1a (117941999): transforming growth factor, beta 1a [K13375]
* tgfb2 (117946043): transforming growth factor beta-2 proprotein [K13376]
* tgfb5 (117951661): transforming growth factor beta-2 proprotein [K13376]
* tgfb3 (117935617): transforming growth factor beta-3 proprotein [K13377]
* 117961404: transforming growth factor beta-3 [K13377]
* 117943916: activin receptor type-1B-like [K13567; EC 2.7.11.30]
* acvr1ba (117947773): activin A receptor type 1Ba [K13567; EC 2.7.11.30]
* 117953477: activin receptor type-1C [K13568; EC 2.7.11.30]
* bmpr1ba (117944374): bone morphogenetic protein receptor type-1B isoform X1 [K13578; EC 2.7.11.30]
* bmpr1bb (117959665): bone morphogenetic protein receptor, type IBb [K13578; EC 2.7.11.30]
* acvr2ba (117954451): activin receptor type-2B [K13596; EC 2.7.11.30]
* tfa (117953838): transferrin [K14736]
* bmp6 (117938200): bone morphogenetic protein 6 [K16620]
* 117942753: bone morphogenetic protein 7 [K16621]
* bmp7b (117948073): bone morphogenetic protein 7 [K16621]
* bmp8a (117956756): bone morphogenetic protein 8 [K16622]
* smad5 (117951641): mothers against decapentaplegic homolog 5 [K16790]
* smad9 (117955435): mothers against decapentaplegic homolog 9 [K16791]
* 117935928: thrombospondin 1 [K16857]
* thbs1b (117961504): thrombospondin 1 [K16857]
* id2a (117936358): DNA-binding protein inhibitor ID-2a [K17693]
* id3 (117935958): DNA-binding protein inhibitor ID-3 [K17694]
* id4 (117946470): DNA-binding protein inhibitor ID-4 isoform X1 [K17695]
* skila (117953570): Ski-like protein [K18499]
* tgif1 (117938030): homeobox protein TGIF1 [K19383]
* lemd3 (117938521): inner nuclear membrane protein Man1 [K19410]
* nbl1 (117943278): neuroblastoma suppressor of tumorigenicity 1 [K19558]
* ltbp1 (117960581): latent transforming growth factor beta binding protein 1 [K19559]
* smad7 (117959651): mothers against decapentaplegic homolog 7 [K19631]
* gdf6a (117945766): growth differentiation factor 6 [K20012]
* gdf6b (117957278): growth differentiation factor 6 [K20012]
* 117936760: bone morphogenetic protein 2 [K21283]
* bmp16 (117942173): bone morphogenetic protein 2 [K21283]
* admp (117954482): bone morphogenetic protein 2 [K21283]
* bmp2b (117961092): bone morphogenetic protein 2 [K21283]
* 117943092: inhibin beta B chain [K22687]
* rgma (117948569): repulsive guidance molecule A [K23096]
* rgmd (117950797): repulsive guidance molecule A [K23096]
* hamp (117946681): hepcidin [K23106]
* grem1b (117935400): gremlin [K23318]
* grem2a (117960899): gremlin [K23318]
* grem1a (117961220): gremlin [K23318]
* 117947188: thrombospondin type-1 domain-containing protein 4 [K23377]
* adamtsl7 (117951668): thrombospondin type-1 domain-containing protein 4 [K23377]
* smad3b (117949314): mothers against decapentaplegic homolog 3 [K23605]
* smad3a (117950315): mothers against decapentaplegic homolog 3 [K23605]
* tfr2 (117953258): transferrin receptor protein 2 [K23910]
* emp3a (117943161): epithelial membrane protein 3 [K26257]
* 117948236: epithelial membrane protein 3 [K26257]
* 117952107: transforming growth factor beta activator LRRC32 [K26316]
* lrrc32 (117955313): transforming growth factor beta activator LRRC32 [K26316]
* nrros (117937692): transforming growth factor beta activator LRRC33 [K26317]
* skib (117942972): Ski oncogene [K26503]
* skia (117947177): Ski oncogene [K26503]
* 117938454: transmembrane protein 53 [K28359]
* si:dkey-5i3.5 (117949166): transmembrane protein 53 [K28359]
* tmem53 (117954069): transmembrane protein 53 [K28359]
